Organism: Caballeronia hypogeia. Proteins placed by automatic annotation (unreviewed entries).

Sub-pathway: protoheme from protoporphyrin-IX
Step 1 of 1: protoporphyrin ferrochelatase (EC 4.98.1.1); coproporphyrin ferrochelatase (EC 4.99.1.9). Genes: hemH (AWB79_00112, A0A157Z1S1)
  heme b + 2 H(+) = protoporphyrin IX + Fe(2+) [RHEA:22584]
  Fe-coproporphyrin III + 2 H(+) = coproporphyrin III + Fe(2+) [RHEA:49572]

Not placed at a step:
Other members. Genes: AWB79_01635 (A0A157ZYK4)

Pathway: protoheme biosynthesis (porphyrin-containing compound metabolism) in Caballeronia hypogeia.
